Phosphatidylserine biosynthesis in Nyctiprogne leucopyga

Class: Phospholipid metabolism. Proteins placed by automatic annotation (unreviewed entries).

Member: L-serine-phosphatidylethanolamine phosphatidyltransferase (EC 2.7.8.29). Genes: Ptdss1_1 (NYCLEU_R03173, A0A7L4C401)
  a 1,2-diacyl-sn-glycero-3-phosphoethanolamine + L-serine = a 1,2-diacyl-sn-glycero-3-phospho-L-serine + ethanolamine [RHEA:27606]
  1-(1Z-octadecenyl)-2-(9Z-octadecenoyl)-sn-glycero-3-phosphoethanolamine + L-serine = 1-(1Z-octadecenyl)-2-(9Z-octadecenoyl)-sn-glycero-3-phospho-L-serine + ethanolamine [RHEA:41600]
  1-octadecanoyl-2-(4Z,7Z,10Z,13Z,16Z,19Z-docosahexaenoyl)-sn-glycero-3-phosphoethanolamine + L-serine = 1-octadecanoyl-2-(4Z,7Z,10Z,13Z,16Z,19Z-docosahexaenoyl)-sn-glycero-3-phosphoserine + ethanolamine [RHEA:41492]
  1-octadecanoyl-2-(5Z,8Z,11Z,14Z)-eicosatetraenoyl-sn-glycero-3-phosphoethanolamine + L-serine = 1-octadecanoyl-2-(5Z,8Z,11Z,14Z)-eicosatetraenoyl-sn-glycero-3-phosphoserine + ethanolamine [RHEA:41500]
  1-(1Z-octadecenyl)-2-(5Z,8Z,11Z,14Z- eicosatetraenoyl)-sn-glycero-3-phosphoethanolamine + L-serine = 1-(1Z-octadecenyl)-2-(5Z,8Z,11Z,14Z-eicosatetraenoyl)-sn-glycero-3-phospho-L-serine + ethanolamine [RHEA:41604]
  1-hexadecanoyl-2-(4Z,7Z,10Z,13Z,16Z,19Z-docosahexaenoyl)-sn-glycero-3-phosphoethanolamine + L-serine = 1-hexadecanoyl-2-(4Z,7Z,10Z,13Z,16Z,19Z-docosahexaenoyl)-sn-glycero-3-phosphoserine + ethanolamine [RHEA:41488]
  1-hexadecanoyl-2-(9Z-octadecenoyl)-sn-glycero-3-phosphoethanolamine + L-serine = 1-hexadecanoyl-2-(9Z-octadecenoyl)-sn-glycero-3-phospho-L-serine + ethanolamine [RHEA:41484]
  1-octadecanoyl-2-(9Z-octadecenoyl)-sn-glycero-3-phosphoethanolamine + L-serine = 1-octadecanoyl-2-(9Z-octadecenoyl)-sn-glycero-3-phospho-L-serine + ethanolamine [RHEA:40795]
  1-(1Z-octadecenyl)-2-(4Z,7Z,10Z,13Z,16Z,19Z-docosahexaenoyl)-sn-glycero-3-phosphoethanolamine + L-serine = 1-(1Z-octadecenyl)-2-(4Z,7Z,10Z,13Z,16Z,19Z-docosahexaenoyl)-sn-glycero-3-phospho-L-serine + ethanolamine [RHEA:41496]
Member: L-serine-phosphatidylethanolamine phosphatidyltransferase (EC 2.7.8.29). Genes: Ptdss1_0 (NYCLEU_R07468, A0A7L4BRZ1)
  a 1,2-diacyl-sn-glycero-3-phosphoethanolamine + L-serine = a 1,2-diacyl-sn-glycero-3-phospho-L-serine + ethanolamine [RHEA:27606]
  a 1,2-diacyl-sn-glycero-3-phosphocholine + L-serine = a 1,2-diacyl-sn-glycero-3-phospho-L-serine + choline [RHEA:45088]
